A KEGG organism pathway
Organism: Deinococcus psychrotolerans (Prokaryotes > Bacteria > Deinococcota > Deinococcus)
Derived from the reference map by orthology, which does not show that the pathway is active here.

[Reactions]
* L-Tryptophan => L-Formylkynurenine. L-Tryptophan + Oxygen <=> L-Formylkynurenine (R00678, EC 1.13.11.11). Catalysed by tryptophan 2,3-dioxygenase: kynA (EHF33_08470).
* L-Formylkynurenine => L-Kynurenine. L-Formylkynurenine + H2O <=> Formate + L-Kynurenine (R01959, EC 3.5.1.9). Catalysed by arylformamidase: EHF33_05310.
* 3-Hydroxy-L-kynurenine => 3-Hydroxyanthranilate. 3-Hydroxy-L-kynurenine + H2O <=> 3-Hydroxyanthranilate + L-Alanine (R02668, EC 3.7.1.3). Catalysed by kynureninase: kynU (EHF33_05305).
* 3-Hydroxyanthranilate => Cinnavalininate. 2 3-Hydroxyanthranilate + 4 Oxygen <=> Cinnavalininate + 2 Superoxide + 2 Hydrogen peroxide + 2 H+ (R02670, EC 1.11.1.6). Catalysed by catalase: EHF33_12105.
* (Indol-3-yl)acetamide => Indole-3-acetate. (Indol-3-yl)acetamide + H2O <=> Indole-3-acetate + Ammonia (R03096, EC 3.5.1.4). Catalysed by amidase: EHF33_05330, EHF33_08405.
* 3-Indoleacetonitrile => Indole-3-acetate. 3-Indoleacetonitrile + 2 H2O <=> Indole-3-acetate + Ammonia (R03093, EC 3.5.5.1). Catalysed by nitrilase: EHF33_01315.
* L-Formylkynurenine => Formylanthranilate. L-Formylkynurenine + H2O <=> Formylanthranilate + L-Alanine (R03936, EC 3.7.1.3). Catalysed by kynureninase: kynU.
* Formylanthranilate => Anthranilate. Formylanthranilate + H2O <=> Formate + Anthranilate (R00988, EC 3.5.1.9). Catalysed by arylformamidase: EHF33_05310.
* L-Kynurenine => Anthranilate. L-Kynurenine + H2O <=> Anthranilate + L-Alanine (R00987, EC 3.7.1.3). Catalysed by kynureninase: kynU.
* 2-Oxoadipate => Glutaryl-CoA. 2-Oxoadipate + CoA + NAD+ <=> Glutaryl-CoA + CO2 + NADH + H+ (R01933, EC 1.2.1.-). Catalysed by dihydrolipoyl dehydrogenase: lpdA (EHF33_04195), lpdA (EHF33_13090); 2-oxoglutarate dehydrogenase E2 component (dihydrolipoamide succinyltransferase): odhB (EHF33_08385).
* Glutaryl-CoA => Crotonoyl-CoA. Glutaryl-CoA + Electron-transferring flavoprotein <=> Crotonoyl-CoA + Reduced electron-transferring flavoprotein + CO2 (R02488, EC 1.3.8.6). Catalysed by glutaryl-CoA dehydrogenase: EHF33_07350, EHF33_17170.
* Acetoacetyl-CoA => Acetyl-CoA. 2 Acetyl-CoA <=> CoA + Acetoacetyl-CoA (R00238, EC 2.3.1.9). Catalysed by acetyl-CoA C-acetyltransferase: EHF33_17265.
* 5-Hydroxy-N-formylkynurenine => 5-Hydroxykynurenine. 5-Hydroxy-N-formylkynurenine + H2O <=> 5-Hydroxykynurenine + Formate (R04911, EC 3.5.1.9). Catalysed by arylformamidase: EHF33_05310.

This pathway is Tryptophan metabolism - Deinococcus psychrotolerans.
KEGG pathway dph00380
Class: Metabolism > Amino acid metabolism
